A KEGG organism pathway
Organism: Wenzhouxiangella sp. AB-CW3 (Prokaryotes > Bacteria > other Gammaproteobacteria > Wenzhouxiangella)
Projected from a reference pathway through KEGG orthologs, so not all of it need apply to this organism.

## Reactions
  D-Glucose 1-phosphate => dTDP-glucose. dTTP + D-Glucose 1-phosphate <=> Diphosphate + dTDP-glucose (R02328, EC 2.7.7.24). Catalysed by glucose-1-phosphate thymidylyltransferase: rfbA (IC757_05520).
  dTDP-glucose => dTDP-4-oxo-6-deoxy-D-glucose. dTDP-glucose <=> dTDP-4-oxo-6-deoxy-D-glucose + H2O (R06513, EC 4.2.1.46). Catalysed by dTDP-glucose 4,6-dehydratase: rfbB (IC757_05515).

## Compounds on the reference map, across all species
D-Glucose 1-phosphate; dTDP-glucose; dTDP-4-amino-4,6-dideoxy-D-glucose; Acarbose; dTDP-4-oxo-6-deoxy-D-glucose; Validamycin A; 2-epi-5-epi-Valiolone; 2-epi-5-epi-Valiolone 7-phosphate; 5-epi-Valiolone 7-phosphate; 5-epi-Valiolone; 2-Keto-5-epi-valiolone; Valienone; Valienone 7-phosphate; Salbostatin; Cetoniacytone A; Validoxylamine A; alpha-D-Sedoheptulopyranose 7-phosphate; Acarbose 7IV-phosphate; 5-epi-Valiolol 7-phosphate; 1-epi-Valienol 7-phosphate; 1,7-Diphospho-1-epi-valienol; NDP-1-epi-valienol 7-phosphate; dTDP-acarviose-7-phosphate; 1-epi-Valienol 1-phosphate; NDP-1-epi-valienol; Salbostatin 6'-phosphate; Validamine 7-phosphate; Validone 7-phosphate; Validoxylamine A 7'-phosphate; 2-Amino-5-epi-valiolone; 2-Aminovalienone; Cetoniacytone B; Validamycin B; Valienol 1-phosphate; GDP-valienol; Valienol 7-phosphate

Name of this pathway: Acarbose and validamycin biosynthesis - Wenzhouxiangella sp. AB-CW3
KEGG pathway wez00525
Class: Metabolism > Biosynthesis of other secondary metabolites

## Related pathways
  Pentose phosphate pathway; Amino sugar and nucleotide sugar metabolism
